Organism: Sorghum bicolor
Source: MapMan bin assignment (PLAZA 5.0)

Catalyst (25):
- LOC8062787 (peptidyl-prolyl cis-trans isomerase)
- LOC8057995 (peptidyl-prolyl cis-trans isomerase CYP71)
- LOC8062274 (peptidyl-prolyl cis-trans isomerase CYP19-3)
- LOC8064963 (peptidyl-prolyl cis-trans isomerase CYP19-4)
- LOC8064962 (peptidyl-prolyl cis-trans isomerase CYP19-4)
- LOC8054832 (peptidyl-prolyl cis-trans isomerase)
- LOC8070908 (peptidyl-prolyl cis-trans isomerase CYP21-1)
- LOC8054689 (peptidyl-prolyl cis-trans isomerase CYP20-3, chloroplastic)
- LOC8068260 (peptidyl-prolyl cis-trans isomerase)
- LOC8070780 (peptidyl-prolyl cis-trans isomerase CYP40)
- LOC8064964 (peptidyl-prolyl cis-trans isomerase 7)
- LOC8057395 (peptidyl-prolyl cis-trans isomerase CYP22)
- LOC8068384 (peptidyl-prolyl cis-trans isomerase CYP18-1)
- LOC8070008 (peptidyl-prolyl cis-trans isomerase, chloroplastic)
- LOC8078906 (peptidyl-prolyl cis-trans isomerase CYP40)
- LOC8078214 (peptidyl-prolyl cis-trans isomerase CYP57)
- LOC8054237 (peptidyl-prolyl cis-trans isomerase CYP65)
- LOC8065277 (photosynthetic NDH subunit of lumenal location 5, chloroplastic)
- LOC110434624 (peptidyl-prolyl cis-trans isomerase CYP95)
- LOC8067006 (peptidyl-prolyl cis-trans isomerase)
- LOC8060736 (peptidyl-prolyl cis-trans isomerase CYP63)
- LOC8056817 (peptidyl-prolyl cis-trans isomerase)
- LOC8057814 (peptidyl-prolyl cis-trans isomerase CYP18-2)
- LOC8064965 (peptidyl-prolyl cis-trans isomerase CYP20-1)
- LOC8081760 (peptidyl-prolyl cis-trans isomerase CYP37, chloroplastic)

Catalyst (21):
- LOC8059351 (peptidyl-prolyl cis-trans isomerase FKBP15-1)
- LOC8080695 (peptidyl-prolyl cis-trans isomerase FKBP20-2, chloroplastic)
- LOC8060566 (peptidyl-prolyl cis-trans isomerase FKBP16-3, chloroplastic)
- LOC8076111 (peptidyl-prolyl cis-trans isomerase FKBP17-1, chloroplastic)
- LOC8080781 (peptidyl-prolyl cis-trans isomerase PASTICCINO1)
- LOC8080368 (peptidyl-prolyl cis-trans isomerase FKBP53)
- LOC8063484 (peptidyl-prolyl cis-trans isomerase FKBP53)
- LOC8080618 (peptidyl-prolyl cis-trans isomerase FKBP19, chloroplastic)
- LOC8062926 (peptidyl-prolyl cis-trans isomerase FKBP17-2, chloroplastic)
- LOC8056696 (70 kDa peptidyl-prolyl isomerase)
- LOC8061766 (peptidyl-prolyl cis-trans isomerase FKBP20-1)
- LOC8085209 (peptidyl-prolyl cis-trans isomerase FKBP18, chloroplastic)
- LOC8075048 (peptidyl-prolyl cis-trans isomerase FKBP16-4, chloroplastic)
- LOC8069387 (photosynthetic NDH subunit of lumenal location 4, chloroplastic)
- LOC8054768 (peptidyl-prolyl cis-trans isomerase FKBP15-1)
- LOC8071644 (peptidyl-prolyl cis-trans isomerase FKBP16-1, chloroplastic)
- LOC8069313 (peptidyl-prolyl cis-trans isomerase FKBP42)
- LOC110437006 (70 kDa peptidyl-prolyl isomerase)
- LOC8072909 (70 kDa peptidyl-prolyl isomerase)
- LOC8075186 (peptidyl-prolyl cis-trans isomerase FKBP12)
- LOC110434943 (photosynthetic NDH subunit of lumenal location 4, chloroplastic-like)

Nascent polypeptide chaperone (1):
LOC8071455

Peptidyl-prolyl isomerase (4):
- LOC8084960 (rhodanese-like/PpiC domain-containing protein 12, chloroplastic)
- LOC8065976 (peptidyl-prolyl cis-trans isomerase Pin1)
- LOC8060237 (peptidyl-prolyl cis-trans isomerase NIMA-interacting 4)
- LOC8082555 (peptidyl-prolyl cis-trans isomerase ssp-1)

MapMan bin: Protein modification > protein folding
Identifier: 18.13
Parent bin: Protein modification
Child terms with annotated genes: Protein modification > protein folding > protein folding catalyst (Cyclophilin) (25); Protein modification > protein folding > protein folding catalyst (FKBP) (21); Protein modification > protein folding > nascent polypeptide chaperone (TF) (1); Protein modification > protein folding > peptidyl-prolyl isomerase (Parvulin) (4)
